UMP biosynthesis via de novo pathway in Dokdonella koreensis DS-123

Class: Pyrimidine metabolism. Proteins placed by automatic annotation (unreviewed entries).

Sub-pathway: (S)-dihydroorotate from bicarbonate
Step 1 of 3: carbamoyl-phosphate synthase (glutamine-hydrolyzing) (EC 6.3.5.5); glutaminase (EC 3.5.1.2). Genes: carA (I596_1623, A0A160DTF4)
  hydrogencarbonate + L-glutamine + 2 ATP + H2O = carbamoyl phosphate + L-glutamate + 2 ADP + phosphate + 2 H(+) [RHEA:18633]
  L-glutamine + H2O = L-glutamate + NH4(+) [RHEA:15889]
Step 1 of 3: carbamoyl-phosphate synthase (glutamine-hydrolyzing) (EC 6.3.5.5); carbamoyl-phosphate synthase (ammonia) (EC 6.3.4.16). Genes: carB (I596_1625, A0A160DTG4)
  hydrogencarbonate + L-glutamine + 2 ATP + H2O = carbamoyl phosphate + L-glutamate + 2 ADP + phosphate + 2 H(+) [RHEA:18633]
  hydrogencarbonate + NH4(+) + 2 ATP = carbamoyl phosphate + 2 ADP + phosphate + 2 H(+) [RHEA:18029]
Step 2 of 3: aspartate carbamoyltransferase (EC 2.1.3.2). Genes: pyrB (I596_801, A0A160DRN0)
  carbamoyl phosphate + L-aspartate = N-carbamoyl-L-aspartate + phosphate + H(+) [RHEA:20013]

Sub-pathway: orotate from (S)-dihydroorotate (quinone route)
Step 1 of 1: dihydroorotate dehydrogenase (quinone) (EC 1.3.5.2). Genes: pyrD (I596_614, A0A167GK72)
  (S)-dihydroorotate + a quinone = orotate + a quinol [RHEA:30187]

Sub-pathway: UMP from orotate
Step 1 of 2: orotate phosphoribosyltransferase (EC 2.4.2.10). Genes: pyrE (I596_3662, A0A160DYP5)
  orotidine 5'-phosphate + diphosphate = orotate + 5-phospho-alpha-D-ribose 1-diphosphate [RHEA:10380]
Step 2 of 2: orotidine-5'-phosphate decarboxylase (EC 4.1.1.23). Genes: pyrF (I596_627, A0A167GKK2)
  orotidine 5'-phosphate + H(+) = UMP + CO2 [RHEA:11596]
